One subsystem of AGORA2 Bacillus pseudofirmus OF4, a genome-scale metabolic model of Bacillus pseudofirmus OF4, version 2.01: 12 reactions and 19 genes.

reaction | equation | compartment | EC | gene rule | PMID
1-pyrroline-5-carboxylate dehydrogenase | 1-Pyrroline-5-carboxylate + 2 H2O + NAD+ -> L-glutamate + H+ + NADH | cytosol | 1.5.1.12 | g.1270.peg.3282 | -
Glutamine Synthetase | ATP + L-glutamate + Ammonium -> ADP + L-glutamine + H+ + phosphate | cytosol | 6.3.1.2 | 398511.4.1432_18.peg or 398511.4.3790_18.peg | -
glutaminase | L-glutamine + H2O -> L-glutamate + Ammonium | cytosol | 1.4.1.13, 1.4.7.1, 3.5.1.2, 3.5.1.38, 4.3.3.6, 6.3.4.2, 6.3.5.2, 6.3.5.4, 6.3.5.5 | 398511.4.185.peg or 398511.4.1990.peg | -
Glutamate Decarboxylase | L-glutamate + H+ -> 4-Aminobutanoate + CO2 | cytosol | 4.1.1.15 | g.1270.peg.310 or g.1270.peg.1275 | -
glutamate dehydrogenase (NAD) | L-glutamate + H2O + NAD+ -> 2-Oxoglutarate + H+ + NADH + Ammonium | cytosol | 1.4.1.4 | 398511.4.1386_6.peg or 398511.4.2029.peg or 398511.4.2985_6.peg | -
D-alanine transaminase | 2-Oxoglutarate + D-alanine <-> D-Glutamate + Pyruvate | cytosol | 2.6.1.21 | g.1270.peg.2487 | -
glutamate racemase | D-Glutamate <-> L-glutamate | cytosol | 5.1.1.3 | 398511.4.603.peg | -
glutamate dehydrogenase (NADP) | L-glutamate + H2O + NADP+ <-> 2-Oxoglutarate + H+ + NADPH + Ammonium | cytosol | 1.4.1.4 | 398511.4.2029.peg or 398511.4.2419_8.peg | -
L-Glutamate:NADP+ oxidoreductase (transaminating) | 2 L-glutamate + NADP+ <-> 2-Oxoglutarate + L-glutamine + H+ + NADPH | cytosol | 1.4.1.13 | g.1270.peg.2622 and g.1270.peg.2139 | -
glutamate synthase (NADH2) | 2-Oxoglutarate + L-glutamine + H+ + NADH -> 2 L-glutamate + NAD+ | cytosol | 1.4.1.13 | 398511.4.3095_1.peg or 398511.4.3096_2.peg | -
glutamate synthase (NADPH) | 2-Oxoglutarate + L-glutamine + H+ + NADPH -> 2 L-glutamate + NADP+ | cytosol | 1.4.1.13 | 398511.4.peg.3095 or 398511.4.peg.3096 | -
1-pyrroline-5-carboxylate dehydrogenase | L-Glutamate 5-semialdehyde + H2O + NAD+ -> L-glutamate + 2 H+ + NADH | cytosol | 1.5.1.12 | g.1270.peg.3282 | -

Subsystem: Glutamate metabolism